NAD(+) biosynthesis in Pseudobacillus wudalianchiensis

Class: Cofactor biosynthesis. Proteins placed by automatic annotation (unreviewed entries).

Sub-pathway: iminoaspartate from L-aspartate (oxidase route)
Step 1 of 1: L-aspartate oxidase (EC 1.4.3.16). Genes: A8F95_01530 (A0A1B9B8L4), A8F95_04340 (A0A1B9BA26)
  L-aspartate + O2 = iminosuccinate + H2O2 [RHEA:25876]

Sub-pathway: nicotinate D-ribonucleotide from nicotinate
Step 1 of 1: nicotinate phosphoribosyltransferase (EC 6.3.4.21). Genes: A8F95_07605 (A0A1B9ATA6), A8F95_19185 (A0A1B9B705)
  5-phospho-alpha-D-ribose 1-diphosphate + nicotinate + ATP + H2O = nicotinate beta-D-ribonucleotide + ADP + phosphate + diphosphate [RHEA:36163]

Sub-pathway: quinolinate from L-kynurenine
Step 2 of 3: kynureninase (EC 3.7.1.3). Genes: kynU (A8F95_12120, A0A1B9AIR3)
  3-hydroxy-L-kynurenine + H2O = 3-hydroxyanthranilate + L-alanine + H(+) [RHEA:25143]
  L-kynurenine + H2O = anthranilate + L-alanine + H(+) [RHEA:16813]

Sub-pathway: quinolinate from iminoaspartate
Step 1 of 1: quinolinate synthase (EC 2.5.1.72). Genes: nadA (A8F95_01540, A0A1B9B8N4)
  iminosuccinate + dihydroxyacetone phosphate = quinolinate + phosphate + 2 H2O + H(+) [RHEA:25888]

Sub-pathway: nicotinate D-ribonucleotide from quinolinate
Step 1 of 1: nicotinate-nucleotide diphosphorylase (carboxylating) (EC 2.4.2.19). Genes: A8F95_01535 (A0A1B9B8L2)
  nicotinate beta-D-ribonucleotide + CO2 + diphosphate = quinolinate + 5-phospho-alpha-D-ribose 1-diphosphate + 2 H(+) [RHEA:12733]

Sub-pathway: deamido-NAD(+) from nicotinate D-ribonucleotide
Step 1 of 1: nicotinate-nucleotide adenylyltransferase (EC 2.7.7.18). Genes: nadD (A8F95_01925, A0A1B9B8R4)
  nicotinate beta-D-ribonucleotide + ATP + H(+) = deamido-NAD(+) + diphosphate [RHEA:22860]

Sub-pathway: NAD(+) from deamido-NAD(+) (ammonia route)
Step 1 of 1: NAD(+) synthase (EC 6.3.1.5). Genes: nadE (A8F95_19180, A0A1B9B6Y6)
  deamido-NAD(+) + NH4(+) + ATP = AMP + diphosphate + NAD(+) + H(+) [RHEA:21188]
